IMP biosynthesis via salvage pathway in Amycolatopsis antarctica

Class: Purine metabolism. Proteins placed by automatic annotation (unreviewed entries).

Sub-pathway: IMP from hypoxanthine
Step 1 of 1: hypoxanthine phosphoribosyltransferase (EC 2.4.2.8). Genes: hpt (CFN78_22230, A0A263CY88)
  GMP + diphosphate = guanine + 5-phospho-alpha-D-ribose 1-diphosphate [RHEA:25424]
  IMP + diphosphate = hypoxanthine + 5-phospho-alpha-D-ribose 1-diphosphate [RHEA:17973]
